MapMan bin: Protein modification > acetylation > NatA N-terminal acetylase complex > auxiliary component NAA15
Species: Medicago truncatula
Database: MapMan bin assignment (PLAZA 5.0)
Identifier: 18.2.1.2
Parent bin: Protein modification > acetylation > NatA N-terminal acetylase complex

Genes assigned to this bin (2):
- Medtr2g102435
- Medtr4g011890
